Clusters of the STRING functional association network
Organism: Corchorus capsularis

Lung seven transmembrane receptor, and Probable O-methyltransferase UstE-like: CCACVL1_29520, CCACVL1_28276, CCACVL1_21986, CCACVL1_08296, CCACVL1_08020
Mixed, incl. Prp19 complex, and SKIP/SNW domain: CCACVL1_30845, CCACVL1_30184, CCACVL1_29453, CCACVL1_28484, CCACVL1_27956, CCACVL1_27310, CCACVL1_27297, CCACVL1_26955, CCACVL1_26540, CCACVL1_26421, CCACVL1_25707, CCACVL1_24010, CCACVL1_23559, CCACVL1_23002, CCACVL1_21018, CCACVL1_20237, CCACVL1_18921, CCACVL1_17960, CCACVL1_17959, CCACVL1_17957, CCACVL1_16992, CCACVL1_16633, CCACVL1_16632, CCACVL1_16063, CCACVL1_15582, CCACVL1_14884, CCACVL1_14683, CCACVL1_13493, CCACVL1_11828, CCACVL1_11815, CCACVL1_11451, CCACVL1_11196, CCACVL1_10938, CCACVL1_10939, CCACVL1_09553, CCACVL1_09498, CCACVL1_09272, CCACVL1_07917, CCACVL1_05393, CCACVL1_05244, CCACVL1_01150, CCACVL1_00623
Mixed, incl. Prp19 complex, and SKIP/SNW domain: CCACVL1_30845, CCACVL1_30184, CCACVL1_29453, CCACVL1_27956, CCACVL1_27310, CCACVL1_27297, CCACVL1_26955, CCACVL1_26540, CCACVL1_26421, CCACVL1_25707, CCACVL1_24010, CCACVL1_23002, CCACVL1_21018, CCACVL1_20237, CCACVL1_18921, CCACVL1_17959, CCACVL1_16992, CCACVL1_16633, CCACVL1_16632, CCACVL1_16063, CCACVL1_15582, CCACVL1_14884, CCACVL1_14683, CCACVL1_13493, CCACVL1_11828, CCACVL1_11815, CCACVL1_11451, CCACVL1_11196, CCACVL1_10938, CCACVL1_10939, CCACVL1_09553, CCACVL1_09498, CCACVL1_07917, CCACVL1_05393, CCACVL1_05244, CCACVL1_00623
Nonaspanin (TM9SF), and Pectin methyltransferase CGR2/3: CCACVL1_24550, CCACVL1_23878, CCACVL1_23413, CCACVL1_23414, CCACVL1_23292, CCACVL1_19382, CCACVL1_18804, CCACVL1_18656, CCACVL1_17084, CCACVL1_16231, CCACVL1_05375, CCACVL1_01470
Nonaspanin (TM9SF), and RWD domain: CCACVL1_24550, CCACVL1_23878, CCACVL1_23413, CCACVL1_23414, CCACVL1_19382, CCACVL1_17084, CCACVL1_01470
Mixed, incl. Prp19 complex, and Pre-mRNA-splicing factor BUD31: CCACVL1_30845, CCACVL1_27956, CCACVL1_27310, CCACVL1_27297, CCACVL1_26955, CCACVL1_26421, CCACVL1_25707, CCACVL1_23002, CCACVL1_21018, CCACVL1_20237, CCACVL1_17959, CCACVL1_16992, CCACVL1_16633, CCACVL1_16632, CCACVL1_16063, CCACVL1_15582, CCACVL1_14884, CCACVL1_11828, CCACVL1_11451, CCACVL1_11196, CCACVL1_10939, CCACVL1_05244
Mixed, incl. Spliceosomal conformational changes to generate catalytic conformation, and Prp19 complex: CCACVL1_27956, CCACVL1_27310, CCACVL1_27297, CCACVL1_26421, CCACVL1_25707, CCACVL1_23002, CCACVL1_21018, CCACVL1_20237, CCACVL1_16633, CCACVL1_16632, CCACVL1_16063, CCACVL1_15582, CCACVL1_14884, CCACVL1_11828, CCACVL1_11451, CCACVL1_10939
Chitinase class I, and Thaumatin, conserved site: CCACVL1_28703, CCACVL1_27055, CCACVL1_27056, CCACVL1_26958, CCACVL1_26478, CCACVL1_25436, CCACVL1_25119, CCACVL1_22021, CCACVL1_21209, CCACVL1_13657, CCACVL1_13656, CCACVL1_13655, CCACVL1_11494, CCACVL1_08265, CCACVL1_05694, CCACVL1_05693, CCACVL1_05691
Chitinase class I, and Ribosomal L37ae protein family: CCACVL1_28703, CCACVL1_27055, CCACVL1_27056, CCACVL1_26958, CCACVL1_25119, CCACVL1_22021, CCACVL1_13657, CCACVL1_13656, CCACVL1_13655, CCACVL1_05694, CCACVL1_05693, CCACVL1_05691
Chitin-binding, and Chitinase class I: CCACVL1_27055, CCACVL1_27056, CCACVL1_26958, CCACVL1_13655, CCACVL1_05693
Mixed, incl. Splicing factor Yju2, and mRNA splicing factor Cwf21 domain: CCACVL1_27956, CCACVL1_27310, CCACVL1_27297, CCACVL1_23002, CCACVL1_11451
Mixed, incl. Inorganic phosphate transmembrane transporter activity, and Protein PIN-LIKES 1/3/4/5/7: CCACVL1_30852, CCACVL1_27433, CCACVL1_24976, CCACVL1_23622, CCACVL1_23258, CCACVL1_22615, CCACVL1_21695, CCACVL1_21444, CCACVL1_21453, CCACVL1_18062, CCACVL1_17405, CCACVL1_16209, CCACVL1_15963, CCACVL1_15870, CCACVL1_15292, CCACVL1_14466, CCACVL1_12302, CCACVL1_10933, CCACVL1_10911, CCACVL1_10586, CCACVL1_09934, CCACVL1_09367, CCACVL1_08746, CCACVL1_08136, CCACVL1_03969, CCACVL1_03972, CCACVL1_02565, CCACVL1_01951, CCACVL1_01486, CCACVL1_01489
Mixed, incl. Inorganic phosphate transmembrane transporter activity, and Solute carrier family 13: CCACVL1_30852, CCACVL1_27433, CCACVL1_24976, CCACVL1_23258, CCACVL1_21695, CCACVL1_18062, CCACVL1_17405, CCACVL1_16209, CCACVL1_15963, CCACVL1_15870, CCACVL1_15292, CCACVL1_14466, CCACVL1_12302, CCACVL1_10933, CCACVL1_10911, CCACVL1_10586, CCACVL1_09934, CCACVL1_08746, CCACVL1_08136, CCACVL1_03969, CCACVL1_03972, CCACVL1_02565, CCACVL1_01951, CCACVL1_01486, CCACVL1_01489
Inorganic phosphate transmembrane transporter activity, and Solute carrier family 13: CCACVL1_24976, CCACVL1_23258, CCACVL1_21695, CCACVL1_18062, CCACVL1_17405, CCACVL1_15963, CCACVL1_15870, CCACVL1_15292, CCACVL1_14466, CCACVL1_12302, CCACVL1_10933, CCACVL1_10586, CCACVL1_08746, CCACVL1_08136, CCACVL1_03969, CCACVL1_03972, CCACVL1_02565, CCACVL1_01951, CCACVL1_01486, CCACVL1_01489
Mixed, incl. Solute carrier family 13, and Phosphate transport: CCACVL1_24976, CCACVL1_21695, CCACVL1_15870, CCACVL1_15292, CCACVL1_14466, CCACVL1_12302, CCACVL1_10586, CCACVL1_08746, CCACVL1_02565, CCACVL1_01951, CCACVL1_01486
Phosphate transport, and Ferrochelatase activity: CCACVL1_24976, CCACVL1_21695, CCACVL1_15870, CCACVL1_15292, CCACVL1_14466
Organic anion transporters, and Mitochondrial phosphate ion transmembrane transport: CCACVL1_23258, CCACVL1_17405, CCACVL1_10933, CCACVL1_03969, CCACVL1_03972
Mixed, incl. Sodium/calcium exchanger protein, and Insertion of tail-anchored proteins into the endoplasmic reticulum membrane: CCACVL1_28575, CCACVL1_28395, CCACVL1_28176, CCACVL1_25797, CCACVL1_22807, CCACVL1_22230, CCACVL1_22083, CCACVL1_22121, CCACVL1_21004, CCACVL1_20738, CCACVL1_20552, CCACVL1_20270, CCACVL1_20271, CCACVL1_19964, CCACVL1_19965, CCACVL1_19132, CCACVL1_18726, CCACVL1_18133, CCACVL1_17018, CCACVL1_16736, CCACVL1_16429, CCACVL1_14197, CCACVL1_07478, CCACVL1_04735, CCACVL1_04516, CCACVL1_04322, CCACVL1_03834, CCACVL1_03115, CCACVL1_02639, CCACVL1_02152
Sodium/calcium exchanger protein, and Insertion of tail-anchored proteins into the endoplasmic reticulum membrane: CCACVL1_28395, CCACVL1_22807, CCACVL1_22230, CCACVL1_21004, CCACVL1_20738, CCACVL1_20552, CCACVL1_20270, CCACVL1_20271, CCACVL1_19964, CCACVL1_19965, CCACVL1_19132, CCACVL1_18726, CCACVL1_18133, CCACVL1_17018, CCACVL1_16429, CCACVL1_14197, CCACVL1_07478, CCACVL1_04735, CCACVL1_04516, CCACVL1_04322, CCACVL1_03834, CCACVL1_03115, CCACVL1_02639
Mixed, incl. ER membrane insertion complex, and Citrate transporter-like domain: CCACVL1_21004, CCACVL1_20552, CCACVL1_20270, CCACVL1_19964, CCACVL1_19965, CCACVL1_19132, CCACVL1_18133, CCACVL1_17018, CCACVL1_14197, CCACVL1_07478, CCACVL1_04735, CCACVL1_04516, CCACVL1_02639
ER membrane insertion complex, and Arsenical pump ATPase, ArsA/GET3: CCACVL1_20552, CCACVL1_19132, CCACVL1_18133, CCACVL1_14197, CCACVL1_04735, CCACVL1_04516, CCACVL1_02639
Sodium/calcium exchanger protein: CCACVL1_22807, CCACVL1_22230, CCACVL1_20738, CCACVL1_18726, CCACVL1_16429, CCACVL1_04322
Mixed, incl. Pectinesterase inhibitor, plant, and Pectinesterase inhibitor activity: CCACVL1_25797, CCACVL1_22083, CCACVL1_22121, CCACVL1_16736, CCACVL1_02152
Mixed, incl. Chloride channel complex, and BLOC complex: CCACVL1_29146, CCACVL1_23669, CCACVL1_23695, CCACVL1_23553, CCACVL1_23552, CCACVL1_23315, CCACVL1_22392, CCACVL1_21495, CCACVL1_17431, CCACVL1_16545, CCACVL1_15670, CCACVL1_13370, CCACVL1_11967, CCACVL1_11641, CCACVL1_11132, CCACVL1_10262, CCACVL1_08999, CCACVL1_08998, CCACVL1_08810, CCACVL1_08026, CCACVL1_07402, CCACVL1_04602, CCACVL1_02185, CCACVL1_01946
Mixed, incl. Chloride channel complex, and BLOC complex: CCACVL1_29146, CCACVL1_23669, CCACVL1_23695, CCACVL1_22392, CCACVL1_21495, CCACVL1_17431, CCACVL1_16545, CCACVL1_13370, CCACVL1_11641, CCACVL1_11132, CCACVL1_10262, CCACVL1_08999, CCACVL1_08998, CCACVL1_08810, CCACVL1_08026, CCACVL1_07402, CCACVL1_04602, CCACVL1_02185, CCACVL1_01946
Chloride channel complex, and S-type anion channel: CCACVL1_23669, CCACVL1_23695, CCACVL1_17431, CCACVL1_13370, CCACVL1_11132, CCACVL1_10262, CCACVL1_08999, CCACVL1_08998, CCACVL1_07402, CCACVL1_02185, CCACVL1_01946
Chloride, and SNARE associated Golgi protein: CCACVL1_23669, CCACVL1_23695, CCACVL1_13370, CCACVL1_11132, CCACVL1_07402, CCACVL1_01946
BLOC complex, and Bile acid:sodium symporter: CCACVL1_29146, CCACVL1_21495, CCACVL1_11641, CCACVL1_08810, CCACVL1_04602
Pre-mRNA-splicing factor Syf1-like, and SKIP/SNW domain: CCACVL1_20237, CCACVL1_16633, CCACVL1_16063, CCACVL1_15582, CCACVL1_11828
Heparan-alpha-glucosaminide N-acetyltransferase, catalytic domain, and Alpha-N-acetylglucosaminidase: CCACVL1_22167, CCACVL1_19304, CCACVL1_14970, CCACVL1_12204, CCACVL1_07399
Mixed, incl. Cohesin subunit Scc3/SA, and Transcription factor bHLH92/bHLH041-like: CCACVL1_20641, CCACVL1_18927, CCACVL1_15511, CCACVL1_14969, CCACVL1_14789, CCACVL1_07911
Cation/H+ exchanger, and SecA Wing/Scaffold: CCACVL1_30853, CCACVL1_30851, CCACVL1_30702, CCACVL1_30483, CCACVL1_29966, CCACVL1_29522, CCACVL1_28888, CCACVL1_28890, CCACVL1_28889, CCACVL1_25034, CCACVL1_24259, CCACVL1_23476, CCACVL1_23260, CCACVL1_23109, CCACVL1_22476, CCACVL1_22247, CCACVL1_22027, CCACVL1_21262, CCACVL1_21263, CCACVL1_21075, CCACVL1_20918, CCACVL1_20009, CCACVL1_19327, CCACVL1_19326, CCACVL1_19292, CCACVL1_19298, CCACVL1_17426, CCACVL1_16610, CCACVL1_14095, CCACVL1_13968, CCACVL1_13579, CCACVL1_13513, CCACVL1_12861, CCACVL1_12829, CCACVL1_11734, CCACVL1_11659, CCACVL1_11670, CCACVL1_10845, CCACVL1_10187, CCACVL1_08297, CCACVL1_08233, CCACVL1_06804, CCACVL1_06803, CCACVL1_06692, CCACVL1_06126, CCACVL1_04248, CCACVL1_02092, CCACVL1_01656, CCACVL1_01214, CCACVL1_00467, CCACVL1_00413
Cation/H+ exchanger: CCACVL1_30853, CCACVL1_30851, CCACVL1_30702, CCACVL1_28888, CCACVL1_28890, CCACVL1_28889, CCACVL1_23109, CCACVL1_22476, CCACVL1_21262, CCACVL1_21263, CCACVL1_21075, CCACVL1_20918, CCACVL1_20009, CCACVL1_19327, CCACVL1_19292, CCACVL1_19298, CCACVL1_17426, CCACVL1_13513, CCACVL1_10845, CCACVL1_06804, CCACVL1_06803, CCACVL1_06692, CCACVL1_04248, CCACVL1_02092, CCACVL1_01656, CCACVL1_00467
Cation/H+ exchanger: CCACVL1_30853, CCACVL1_30851, CCACVL1_30702, CCACVL1_28890, CCACVL1_28889, CCACVL1_23109, CCACVL1_22476, CCACVL1_21263, CCACVL1_21075, CCACVL1_20918, CCACVL1_19327, CCACVL1_19292, CCACVL1_19298, CCACVL1_10845, CCACVL1_06803, CCACVL1_06692, CCACVL1_04248, CCACVL1_02092, CCACVL1_01656
Cation/H+ exchanger: CCACVL1_30851, CCACVL1_30702, CCACVL1_28890, CCACVL1_23109, CCACVL1_21263, CCACVL1_21075, CCACVL1_20918, CCACVL1_19327, CCACVL1_19292, CCACVL1_19298, CCACVL1_10845, CCACVL1_06803, CCACVL1_04248, CCACVL1_02092
Mixed, incl. K(+) efflux antiporter 4/5/6-like, and Armadillo/beta-catenin-like repeat: CCACVL1_23109, CCACVL1_21075, CCACVL1_20918, CCACVL1_06803, CCACVL1_04248
Water homeostasis, and Cation/H+ exchanger: CCACVL1_30851, CCACVL1_28890, CCACVL1_21263, CCACVL1_19292, CCACVL1_02092
Mostly uncharacterized, incl. SecA Wing/Scaffold, and Lipocalin family conserved site: CCACVL1_30483, CCACVL1_29522, CCACVL1_25034, CCACVL1_24259, CCACVL1_23476, CCACVL1_23260, CCACVL1_22247, CCACVL1_22027, CCACVL1_19326, CCACVL1_16610, CCACVL1_14095, CCACVL1_13968, CCACVL1_13579, CCACVL1_12861, CCACVL1_12829, CCACVL1_11734, CCACVL1_11659, CCACVL1_08233, CCACVL1_06126, CCACVL1_01214, CCACVL1_00413
Mixed, incl. SecA Wing/Scaffold, and Lipocalin family conserved site: CCACVL1_30483, CCACVL1_24259, CCACVL1_23476, CCACVL1_23260, CCACVL1_22027, CCACVL1_16610, CCACVL1_12861, CCACVL1_12829, CCACVL1_08233, CCACVL1_01214
Mixed, incl. Protein translocase complex, SecE/Sec61-gamma subunit, and Sieve element occlusion N-terminus: CCACVL1_24259, CCACVL1_23476, CCACVL1_16610, CCACVL1_12829, CCACVL1_08233
